Selenocompound metabolism - Luteibacter aegosomatis
KEGG pathway laeg00450
Organism: Luteibacter aegosomatis (Prokaryotes > Bacteria > other Gammaproteobacteria > Luteibacter)
Derived from the reference map by orthology, which does not show that the pathway is active here.
Only part of this genome's gene assignments is listed here.
Class: Metabolism > Metabolism of other amino acids

## Reactions
- L-Selenocysteine => L-Selenocystathionine. O-Phosphorylhomoserine + L-Selenocysteine <=> L-Selenocystathionine + Orthophosphate (R04944, EC 2.5.1.48). Catalysed by cystathionine gamma-synthase: metB (L2Y94_05005).
- Selenohomocysteine => L-Selenomethionine. Selenohomocysteine + 5-Methyltetrahydropteroyltri-L-glutamate <=> L-Selenomethionine + Tetrahydropteroyltri-L-glutamate (R09365, EC 2.1.1.14). Catalysed by 5-methyltetrahydropteroyltriglutamate--homocysteine methyltransferase: metE (L2Y94_18020).
- L-Selenomethionine => Selenomethionyl-tRNA(Met). ATP + L-Selenomethionine + tRNA(Met) <=> AMP + Diphosphate + Selenomethionyl-tRNA(Met) (R04773, EC 6.1.1.10). Catalysed by methionyl-tRNA synthetase: metG (L2Y94_13185).
- L-Selenocysteine => L-Selenocystathionine. O-Succinyl-L-homoserine + L-Selenocysteine <=> L-Selenocystathionine + Succinate (R04946, EC 2.5.1.48). Catalysed by cystathionine gamma-synthase: metB.
